Protein lipoylation via exogenous pathway in Pleurotus ostreatus

Class: Protein modification. Proteins placed by automatic annotation (unreviewed entries).

Other members. Genes: AIM22 (PC9H_004751, A0A8H6ZZ75)
